Methylglyoxal degradation in Mannheimia granulomatis

Class: Secondary metabolite metabolism. Proteins placed by automatic annotation (unreviewed entries).

Sub-pathway: (R)-lactate from methylglyoxal
Step 1 of 2: lactoylglutathione lyase (EC 4.4.1.5). Genes: AK33_04930 (A0A011P866)
  (R)-S-lactoylglutathione = methylglyoxal + glutathione [RHEA:19069]
Step 2 of 2: hydroxyacylglutathione hydrolase (EC 3.1.2.6). Genes: gloB (AK33_08090, A0A011NBV2)
  an S-(2-hydroxyacyl)glutathione + H2O = a 2-hydroxy carboxylate + glutathione + H(+) [RHEA:21864]
